Methionine biosynthesis in Wigglesworthia glossinidia endosymbiont of Glossina morsitans

Genome GCF_000247565.1 (Gammaproteobacteria); 2 of 10 orthologous groups present.

- ThrA, Homoserine dehydrogenase (COG0460; EC 1.1.1.3): WIGMOR_RS00765 (WP_014353943.1, 818 aa)
  (1) L-homoserine + NAD(+) = L-aspartate 4-semialdehyde + NADH + H(+). (2) L-homoserine + NADP(+) = L-aspartate 4-semialdehyde + NADPH + H(+)
- MetK, S-adenosylmethionine synthetase (COG0192; EC 2.5.1.6): WIGMOR_RS02280 (WP_014354223.1, 380 aa)
  L-methionine + ATP + H2O = S-adenosyl-L-methionine + phosphate + diphosphate
Not found in this genome: MetA (COG1897), MetC (COG0626), MET2 (COG2021), MET17 (COG2873), MetE (COG0620), MetH1 (COG0646), MetH2 (COG1410), MetK2 (COG1812)
